Organism: Thraustotheca clavata. Proteins placed by automatic annotation (unreviewed entries).

Sub-pathway: L-alanine and anthranilate from L-kynurenine
Step 1 of 1: kynureninase (EC 3.7.1.3). Genes: KYNU (THRCLA_04421, A0A1V9ZZ49)
  3-hydroxy-L-kynurenine + H2O = 3-hydroxyanthranilate + L-alanine + H(+) [RHEA:25143]
  L-kynurenine + H2O = anthranilate + L-alanine + H(+) [RHEA:16813]

Pathway: L-kynurenine degradation (amino-acid degradation) in Thraustotheca clavata.
